Spermidine biosynthesis in Tepidimonas charontis

Class: Amine and polyamine biosynthesis. Proteins placed by automatic annotation (unreviewed entries).

Sub-pathway: spermidine from putrescine
Step 1 of 1: spermidine synthase (EC 2.5.1.16). Genes: speE_1 (Tchar_01209, A0A554XFV6)
  S-adenosyl 3-(methylsulfanyl)propylamine + putrescine = S-methyl-5'-thioadenosine + spermidine + H(+) [RHEA:12721]
